Pathway: Purine metabolism - Halioglobus japonicus
KEGG pathway hja00230
Organism: Halioglobus japonicus (Prokaryotes > Bacteria > other Gammaproteobacteria > Halioglobus)
Genes are placed on KEGG's reference pathway by orthology. The organism may not use every step.
Class: Metabolism > Nucleotide metabolism

## De novo purine biosynthesis, PRPP + glutamine => IMP (module M00048, complete in this genome)
1. 5-Phospho-alpha-D-ribose 1-diphosphate + L-Glutamine => 5-Phosphoribosylamine. 5-Phosphoribosylamine + Diphosphate + L-Glutamate <=> L-Glutamine + 5-Phospho-alpha-D-ribose 1-diphosphate + H2O (R01072, EC 2.4.2.14). Catalysed by amidophosphoribosyltransferase: BST95_11105.
2. 5-Phosphoribosylamine => 5'-Phosphoribosylglycinamide. ATP + 5-Phosphoribosylamine + Glycine <=> ADP + Orthophosphate + 5'-Phosphoribosylglycinamide (R04144, EC 6.3.4.13). Catalysed by phosphoribosylamine---glycine ligase: BST95_01100.
3. 5'-Phosphoribosylglycinamide => 5'-Phosphoribosyl-N-formylglycinamide. 10-Formyltetrahydrofolate + 5'-Phosphoribosylglycinamide <=> Tetrahydrofolate + 5'-Phosphoribosyl-N-formylglycinamide (R04325, EC 2.1.2.2). Catalysed by phosphoribosylglycinamide formyltransferase 1: BST95_18120.
4. 5'-Phosphoribosyl-N-formylglycinamide => 2-(Formamido)-N1-(5'-phosphoribosyl)acetamidine. ATP + 5'-Phosphoribosyl-N-formylglycinamide + L-Glutamine + H2O <=> ADP + Orthophosphate + 2-(Formamido)-N1-(5'-phosphoribosyl)acetamidine + L-Glutamate (R04463, EC 6.3.5.3). Catalysed by phosphoribosylformylglycinamidine synthase: BST95_17000.
5. 2-(Formamido)-N1-(5'-phosphoribosyl)acetamidine => Aminoimidazole ribotide. ATP + 2-(Formamido)-N1-(5'-phosphoribosyl)acetamidine <=> ADP + Orthophosphate + Aminoimidazole ribotide (R04208, EC 6.3.3.1). Catalysed by phosphoribosylformylglycinamidine cyclo-ligase: BST95_18115.
6. Aminoimidazole ribotide => 5-Carboxyamino-1-(5-phospho-D-ribosyl)imidazole. ATP + Aminoimidazole ribotide + HCO3- <=> ADP + Orthophosphate + 5-Carboxyamino-1-(5-phospho-D-ribosyl)imidazole (R07404, EC 6.3.4.18). Catalysed by 5-(carboxyamino)imidazole ribonucleotide synthase: BST95_10450.
7. 5-Carboxyamino-1-(5-phospho-D-ribosyl)imidazole <=> 1-(5-Phospho-D-ribosyl)-5-amino-4-imidazolecarboxylate (R07405, EC 5.4.99.18). Catalysed by 5-(carboxyamino)imidazole ribonucleotide mutase: BST95_10445.
8. 1-(5-Phospho-D-ribosyl)-5-amino-4-imidazolecarboxylate <=> 1-(5'-Phosphoribosyl)-5-amino-4-(N-succinocarboxamide)-imidazole. ATP + 1-(5-Phospho-D-ribosyl)-5-amino-4-imidazolecarboxylate + L-Aspartate <=> ADP + Orthophosphate + 1-(5'-Phosphoribosyl)-5-amino-4-(N-succinocarboxamide)-imidazole (R04591, EC 6.3.2.6). Catalysed by phosphoribosylaminoimidazole-succinocarboxamide synthase: BST95_15105.
9. 1-(5'-Phosphoribosyl)-5-amino-4-(N-succinocarboxamide)-imidazole <=> 1-(5'-Phosphoribosyl)-5-amino-4-imidazolecarboxamide. 1-(5'-Phosphoribosyl)-5-amino-4-(N-succinocarboxamide)-imidazole <=> Fumarate + 1-(5'-Phosphoribosyl)-5-amino-4-imidazolecarboxamide (R04559, EC 4.3.2.2). Catalysed by adenylosuccinate lyase: BST95_12210.
10. 1-(5'-Phosphoribosyl)-5-amino-4-imidazolecarboxamide => 1-(5'-Phosphoribosyl)-5-formamido-4-imidazolecarboxamide. 10-Formyltetrahydrofolate + 1-(5'-Phosphoribosyl)-5-amino-4-imidazolecarboxamide <=> Tetrahydrofolate + 1-(5'-Phosphoribosyl)-5-formamido-4-imidazolecarboxamide (R04560, EC 2.1.2.3). Catalysed by phosphoribosylaminoimidazolecarboxamide formyltransferase / IMP cyclohydrolase: BST95_01095.
11. 1-(5'-Phosphoribosyl)-5-formamido-4-imidazolecarboxamide <=> IMP. IMP + H2O <=> 1-(5'-Phosphoribosyl)-5-formamido-4-imidazolecarboxamide (R01127, EC 3.5.4.10). Catalysed by phosphoribosylaminoimidazolecarboxamide formyltransferase / IMP cyclohydrolase: BST95_01095.

## Adenine ribonucleotide biosynthesis, IMP => ADP,ATP (module M00049, complete in this genome)
1. IMP => N6-(1,2-Dicarboxyethyl)-AMP. GTP + IMP + L-Aspartate <=> GDP + Orthophosphate + N6-(1,2-Dicarboxyethyl)-AMP (R01135, EC 6.3.4.4). Catalysed by adenylosuccinate synthase: BST95_00555.
2. N6-(1,2-Dicarboxyethyl)-AMP => AMP. N6-(1,2-Dicarboxyethyl)-AMP <=> Fumarate + AMP (R01083, EC 4.3.2.2). Catalysed by adenylosuccinate lyase: BST95_12210.
3. AMP <=> ADP. ATP + AMP <=> 2 ADP (R00127, EC 2.7.4.3). Catalysed by adenylate kinase: BST95_09775.
4. ADP <=> ATP. ATP + NDP <=> ADP + Nucleoside triphosphate (R00331, EC 2.7.4.6). Catalysed by nucleoside-diphosphate kinase: BST95_16935.

## Deoxyribonucleotide biosynthesis, ADP/GDP/CDP/UDP => dATP/dGTP/dCTP/dUTP (module M00053, complete in this genome)
1. ADP => dADP. dADP + Thioredoxin disulfide + H2O <=> Thioredoxin + ADP (R02017, EC 1.17.4.1). Catalysed by ribonucleoside-diphosphate reductase alpha chain: BST95_05225, BST95_06820; ribonucleoside-diphosphate reductase beta chain: BST95_06815.
2. dADP <=> dATP. ATP + dADP <=> ADP + dATP (R01137, EC 2.7.4.6). Catalysed by nucleoside-diphosphate kinase: BST95_16935.
3. New starting compound: GDP => dGDP. dGDP + Thioredoxin disulfide + H2O <=> GDP + Thioredoxin (R02019, EC 1.17.4.1). Catalysed by ribonucleoside-diphosphate reductase alpha chain: BST95_05225, BST95_06820; ribonucleoside-diphosphate reductase beta chain: BST95_06815.
4. dGDP <=> dGTP. ATP + dGDP <=> ADP + dGTP (R01857, EC 2.7.4.6). Catalysed by nucleoside-diphosphate kinase: BST95_16935.
5. New starting compound: CDP => dCDP. dCDP + Thioredoxin disulfide + H2O <=> Thioredoxin + CDP (R02024, EC 1.17.4.1). Catalysed by ribonucleoside-diphosphate reductase alpha chain: BST95_05225, BST95_06820; ribonucleoside-diphosphate reductase beta chain: BST95_06815.
6. dCDP => dCTP. ATP + dCDP <=> ADP + dCTP (R02326, EC 2.7.4.6). Catalysed by nucleoside-diphosphate kinase: BST95_16935.
7. New starting compound: UDP => dUDP. dUDP + Thioredoxin disulfide + H2O <=> Thioredoxin + UDP (R02018, EC 1.17.4.1). Catalysed by ribonucleoside-diphosphate reductase alpha chain: BST95_05225, BST95_06820; ribonucleoside-diphosphate reductase beta chain: BST95_06815.
8. dUDP => dUTP. ATP + dUDP <=> ADP + dUTP (R02331, EC 2.7.4.6). Catalysed by nucleoside-diphosphate kinase: BST95_16935.

## Adenine ribonucleotide degradation, AMP => Urate (module M00958, partly present)
1. AMP => IMP. Reaction R00181. No gene is listed for this step.
2. IMP => Inosine. IMP + H2O <=> Inosine + Orthophosphate (R01126, EC 3.1.3.5). Catalysed by 5'-nucleotidase: BST95_12135; 5'/3'-nucleotidase: BST95_05235.
3. From the substrate of step 1: AMP => Adenosine. AMP + H2O <=> Adenosine + Orthophosphate (R00183, EC 3.1.3.5). Catalysed by 5'-nucleotidase: BST95_12135; 5'/3'-nucleotidase: BST95_05235.
4. Adenosine => Inosine. Adenosine + H2O <=> Inosine + Ammonia (R01560, EC 3.5.4.4). Catalysed by purine-nucleoside/S-methyl-5'-thioadenosine phosphorylase / adenosine deaminase: BST95_18320.
5. Inosine <=> Hypoxanthine. Inosine + Orthophosphate <=> Hypoxanthine + alpha-D-Ribose 1-phosphate (R01863, EC 2.4.2.1). Catalysed by purine-nucleoside/S-methyl-5'-thioadenosine phosphorylase / adenosine deaminase: BST95_18320.
6. Hypoxanthine => Xanthine. Hypoxanthine + NAD+ + H2O <=> Xanthine + NADH + H+ (R01768, EC 1.17.1.4). Catalysed by xanthine dehydrogenase large subunit: BST95_05155.
7. Xanthine => Urate. Xanthine + NAD+ + H2O <=> Urate + NADH + H+ (R02103, EC 1.17.1.4). Catalysed by xanthine dehydrogenase large subunit: BST95_05155.

## Purine degradation, xanthine => urea (module M00546, partly present)
1. Xanthine => Urate. Reaction R02103 (BST95_05155), as in step 7 of module M00958.
2. Urate => 5-Hydroxyisourate. Reaction R02106 or R09514. No gene is listed for this step.
3. 5-Hydroxyisourate => 5-Hydroxy-2-oxo-4-ureido-2,5-dihydro-1H-imidazole-5-carboxylate. 5-Hydroxyisourate + H2O <=> 5-Hydroxy-2-oxo-4-ureido-2,5-dihydro-1H-imidazole-5-carboxylate (R06601, EC 3.5.2.17). Catalysed by 5-hydroxyisourate hydrolase: BST95_05135.
4. 5-Hydroxy-2-oxo-4-ureido-2,5-dihydro-1H-imidazole-5-carboxylate => (S)-Allantoin. 5-Hydroxy-2-oxo-4-ureido-2,5-dihydro-1H-imidazole-5-carboxylate <=> (S)-Allantoin + CO2 (R06604, EC 4.1.1.97). Catalysed by 2-oxo-4-hydroxy-4-carboxy-5-ureidoimidazoline decarboxylase: BST95_05140.
5. (S)-Allantoin <=> Allantoate. (S)-Allantoin + H2O <=> Allantoate (R02425, EC 3.5.2.5). Catalysed by allantoinase: BST95_05065.
6. Allantoate <=> Urea. Allantoate + H2O <=> (S)-Ureidoglycolate + Urea (R02422, EC 3.5.3.4). Catalysed by allantoicase: BST95_05145.

## Guanine ribonucleotide biosynthesis, IMP => GDP,GTP (module M00050, partly present)
1. IMP => Xanthosine 5'-phosphate. IMP + NAD+ + H2O <=> Xanthosine 5'-phosphate + NADH + H+ (R01130, EC 1.1.1.205). Catalysed by IMP dehydrogenase: BST95_17055.
2. Xanthosine 5'-phosphate => GMP. ATP + Xanthosine 5'-phosphate + Ammonia <=> AMP + Diphosphate + GMP (R01230, EC 6.3.5.2). Catalysed by GMP synthase (glutamine-hydrolysing): BST95_17050. Alternatively: ATP + Xanthosine 5'-phosphate + L-Glutamine + H2O <=> AMP + Diphosphate + GMP + L-Glutamate (R01231, EC 6.3.5.2). Catalysed by GMP synthase (glutamine-hydrolysing): BST95_17050.
3. GMP <=> GDP. Reaction R00332. No gene is listed for this step.
4. GDP <=> GTP. ATP + GDP <=> ADP + GTP (R00330, EC 2.7.4.6). Catalysed by nucleoside-diphosphate kinase: BST95_16935.

## Guanine ribonucleotide degradation, GMP => Urate (module M00959, partly present)
1. GMP => Guanosine. GMP + H2O <=> Guanosine + Orthophosphate (R01227, EC 3.1.3.5). Catalysed by 5'-nucleotidase: BST95_12135; 5'/3'-nucleotidase: BST95_05235.
2. Guanosine <=> Guanine. Guanosine + Orthophosphate <=> Guanine + alpha-D-Ribose 1-phosphate (R02147, EC 2.4.2.1). Catalysed by purine-nucleoside/S-methyl-5'-thioadenosine phosphorylase / adenosine deaminase: BST95_18320.
3. Guanine => Xanthine. Guanine + H2O <=> Xanthine + Ammonia (R01676, EC 3.5.4.3). Catalysed by guanine deaminase: BST95_05125.
4. Xanthine => Urate. Reaction R02103 (BST95_05155), as in step 7 of module M00958.

## Further reactions
D-Ribose 5-phosphate => 5-Phospho-alpha-D-ribose 1-diphosphate. ATP + D-Ribose 5-phosphate <=> AMP + 5-Phospho-alpha-D-ribose 1-diphosphate (R01049, EC 2.7.6.1). Catalysed by ribose-phosphate pyrophosphokinase: BST95_18475.
dAMP <=> dADP. ATP + dAMP <=> ADP + dADP (R01547, EC 2.7.4.3). Catalysed by adenylate kinase: BST95_09775.
dAMP <=> Deoxyadenosine. dAMP + H2O <=> Deoxyadenosine + Orthophosphate (R02088, EC 3.1.3.5). Catalysed by 5'-nucleotidase: BST95_12135; 5'/3'-nucleotidase: BST95_05235.
Adenosine <=> Adenine. Adenosine + Orthophosphate <=> Adenine + alpha-D-Ribose 1-phosphate (R01561, EC 2.4.2.1). Catalysed by purine-nucleoside/S-methyl-5'-thioadenosine phosphorylase / adenosine deaminase: BST95_18320.
Xanthosine 5'-phosphate => Xanthosine. Xanthosine 5'-phosphate + H2O <=> Xanthosine + Orthophosphate (R02719, EC 3.1.3.5). Catalysed by 5'-nucleotidase: BST95_12135; 5'/3'-nucleotidase: BST95_05235.
(S)-Ureidoglycolate <=> Urea + Glyoxylate. (S)-Ureidoglycolate <=> Glyoxylate + Urea (R00776, EC 4.3.2.3). Catalysed by ureidoglycolate lyase: BST95_05130.
Urea => HCO3- + Ammonia. Urea + 2 H2O <=> HCO3- + 2 Ammonia (R13420, EC 3.5.1.5). Catalysed by urease subunit alpha: BST95_05085; urease subunit beta: BST95_05090; urease subunit gamma: BST95_05095.
P1,P4-Bis(5'-adenosyl)tetraphosphate => ADP. P1,P4-Bis(5'-adenosyl)tetraphosphate + H2O <=> 2 ADP (R00125, EC 3.6.1.41). Catalysed by bis(5'-nucleosyl)-tetraphosphatase (symmetrical): BST95_01275.
ATP => AMP. ATP + H2O <=> AMP + Diphosphate (R00087, EC 3.6.1.9). Catalysed by nucleoside triphosphate diphosphatase: BST95_09770.
ATP => 3',5'-Cyclic AMP. ATP <=> 3',5'-Cyclic AMP + Diphosphate (R00089, EC 4.6.1.1). Catalysed by adenylate cyclase: BST95_17070.
3',5'-Cyclic AMP => AMP. 3',5'-Cyclic AMP + H2O <=> AMP (R00191, EC 3.1.4.53). Catalysed by 3',5'-cyclic-AMP phosphodiesterase: BST95_01720.
dGTP => dGMP. dGTP + H2O <=> dGMP + Diphosphate (R01855, EC 3.6.1.-). Catalysed by XTP/dITP diphosphohydrolase: BST95_03370.
dGMP <=> Deoxyguanosine. dGMP + H2O <=> Deoxyguanosine + Orthophosphate (R01968, EC 3.1.3.5). Catalysed by 5'-nucleotidase: BST95_12135; 5'/3'-nucleotidase: BST95_05235.
N6-Succino-2-amino-2'-deoxyadenylate => dZMP. N6-Succino-2-amino-2'-deoxyadenylate <=> dZMP + Fumarate (R12851, EC 4.3.2.2). Catalysed by adenylosuccinate lyase: BST95_12210.
dZDP => dZTP. dZDP + ATP <=> dZTP + ADP (R12853, EC 2.7.4.6). Catalysed by nucleoside-diphosphate kinase: BST95_16935.
GTP => GMP. GTP + H2O <=> GMP + Diphosphate (R00426, EC 3.6.1.9). Catalysed by nucleoside triphosphate diphosphatase: BST95_09770.
GTP => Guanosine 3'-diphosphate 5'-triphosphate. ATP + GTP <=> AMP + Guanosine 3'-diphosphate 5'-triphosphate (R00429, EC 2.7.6.5). Catalysed by GTP pyrophosphokinase: BST95_09765; GTP diphosphokinase / guanosine-3',5'-bis(diphosphate) 3'-diphosphatase: BST95_03240.
Guanosine 3'-diphosphate 5'-triphosphate <=> Guanosine 3',5'-bis(diphosphate). Guanosine 3'-diphosphate 5'-triphosphate + H2O <=> Guanosine 3',5'-bis(diphosphate) + Orthophosphate (R03409, EC 3.6.1.11, 3.6.1.40). Catalysed by exopolyphosphatase / guanosine-5'-triphosphate,3'-diphosphate pyrophosphatase: BST95_15990.
Guanosine 3',5'-bis(diphosphate) <=> GDP. Guanosine 3',5'-bis(diphosphate) + H2O <=> GDP + Diphosphate (R00336, EC 3.1.7.2). Catalysed by GTP diphosphokinase / guanosine-3',5'-bis(diphosphate) 3'-diphosphatase: BST95_03240.
GTP => 3',5'-Cyclic GMP. GTP <=> 3',5'-Cyclic GMP + Diphosphate (R00434, EC 4.6.1.1). Catalysed by adenylate cyclase: BST95_17070.
IDP <=> ITP. ATP + IDP <=> ADP + ITP (R00722, EC 2.7.4.6). Catalysed by nucleoside-diphosphate kinase: BST95_16935.
ITP => IMP. ITP + H2O <=> IMP + Diphosphate (R00720, EC 3.6.1.66). Catalysed by XTP/dITP diphosphohydrolase: BST95_03370; nucleoside triphosphate diphosphatase: BST95_09770.
ADP-ribose => D-Ribose 5-phosphate. ADP-ribose + H2O <=> AMP + D-Ribose 5-phosphate (R01054, EC 3.6.1.13, 3.6.1.-). Catalysed by ADP-ribose diphosphatase: nudF (BST95_06180), BST95_02860.
alpha-D-Ribose 1-phosphate <=> D-Ribose 5-phosphate (R01057, EC 5.4.2.2). Catalysed by phosphomannomutase / phosphoglucomutase: BST95_03290.
XTP => Xanthosine 5'-phosphate. XTP + H2O <=> Xanthosine 5'-phosphate + Diphosphate (R02720, EC 3.6.1.66). Catalysed by XTP/dITP diphosphohydrolase: BST95_03370.
dIDP <=> dITP. ATP + dIDP <=> ADP + dITP (R03530, EC 2.7.4.6). Catalysed by nucleoside-diphosphate kinase: BST95_16935.
dITP => 2'-Deoxyinosine 5'-phosphate. dITP + H2O <=> 2'-Deoxyinosine 5'-phosphate + Diphosphate (R03531, EC 3.6.1.66). Catalysed by XTP/dITP diphosphohydrolase: BST95_03370.
3'-AMP => Adenosine. 3'-AMP + H2O <=> Adenosine + Orthophosphate (R01562, EC 3.1.3.6). Catalysed by 5'/3'-nucleotidase: BST95_05235.
Guanosine 3'-phosphate => Guanosine. Guanosine 3'-phosphate + H2O <=> Guanosine + Orthophosphate (R02148, EC 3.1.3.6). Catalysed by 5'/3'-nucleotidase: BST95_05235.
Sulfate => Adenylyl sulfate. ATP + Sulfate <=> Diphosphate + Adenylyl sulfate (R00529, EC 2.7.7.4). Catalysed by sulfate adenylyltransferase: BST95_13870.
Adenylyl sulfate => 3'-Phosphoadenylyl sulfate. ATP + Adenylyl sulfate <=> ADP + 3'-Phosphoadenylyl sulfate (R00509, EC 2.7.1.25). Catalysed by adenylylsulfate kinase: BST95_13875.

## Modules complete in this genome
De novo purine biosynthesis, PRPP + glutamine => IMP (M00048)
Adenine ribonucleotide biosynthesis, IMP => ADP,ATP (M00049)
Deoxyribonucleotide biosynthesis, ADP/GDP/CDP/UDP => dATP/dGTP/dCTP/dUTP (M00053)
PRPP biosynthesis, ribose-5P => PRPP (M00005)
